Organism: Amborella trichopoda
Source: MapMan bin assignment (PLAZA 5.0)

Sn-glycerol-3-phosphate acyltransferase (1):
ATR0680G323

Sn-glycerol-3-phosphate acyltransferase (1):
ATR0559G050

MapMan bin: Cell wall organisation > cutin and suberin > cuticular lipid formation > monoacylglyceryl ester monomer biosynthesis
Identifier: 21.9.1.5
Parent bin: Cell wall organisation > cutin and suberin > cuticular lipid formation
Child terms with annotated genes: Cell wall organisation > cutin and suberin > cuticular lipid formation > monoacylglyceryl ester monomer biosynthesis > cutin sn-glycerol-3-phosphate acyltransferase (1); Cell wall organisation > cutin and suberin > cuticular lipid formation > monoacylglyceryl ester monomer biosynthesis > suberin sn-glycerol-3-phosphate acyltransferase (1)
